Organism: Durio zibethinus
Source: MapMan bin assignment (PLAZA 5.0)

Genes assigned to this bin (2):
- Duzib068G1030
- Duzib205G0616

MapMan bin: Nutrient uptake > nitrogen assimilation > nitrate uptake system > nitrate transceptor (NRT1.1)
Identifier: 25.1.2.1
Parent bin: Nutrient uptake > nitrogen assimilation > nitrate uptake system
